# Enterococcus faecium NM213

Carbohydrate-active enzymes of this genome, by CAZy family (locus or protein name [GenBank protein]).
Taxonomy ID: 1352
Lineage: cellular organisms; Bacteria; Bacillati; Bacillota; Bacilli; Lactobacillales; Enterococcaceae; Enterococcus
Glycoside Hydrolases (GH) in 44 proteins; GlycosylTransferases (GT) in 28 proteins; Polysaccharide Lyases (PL) in 1 proteins; Carbohydrate Esterases (CE) in 4 proteins; Auxiliary Activitys (AA) in 1 proteins; Carbohydrate-Binding Modules (CBM) in 7 proteins

GH1 (10): EO217_08865 [QCK23364.1]; EO217_00825 (LacG) [QCK21932.1]; EO217_08610 (AscB) [QCK23318.1]; EO217_08625 [QCK23321.1]; EO217_12680 [QCK24033.1]; EO217_13170 [QCK24120.1]; EO217_06125 (AscB) [QCK22872.1]; EO217_07345 [QCK23092.1]; EO217_01805 [QCK22083.1]; EO217_07405 [QCK23102.1]
GH2 (1): EO217_04700 [QCK22619.1]
GH4 (2): EO217_06130 [QCK22873.1]; EO217_01510 [QCK24409.1]
GH13 (4): EO217_10545 [QCK23664.1]; EO217_08630 [QCK23322.1]; EO217_08205 (TreC) [QCK23241.1]; EO217_03510 [QCK22401.1]
GH23 (1): EO217_01905 [QCK22103.1]
GH28 (2): EO217_11625 [QCK23844.1]; EO217_11660 [QCK23850.1]
GH32 (1): EO217_05600 [QCK22781.1]
GH38 (1): EO217_11530 [QCK23825.1]
GH43 (1): EO217_12385 [QCK23978.1]
GH43+CBM91 (1): EO217_11645 [QCK23847.1]
GH51 (2): EO217_12380 [QCK23977.1]; EO217_12355 [QCK23972.1]
GH65 (2): EO217_10580 [QCK23671.1]; EO217_08410 [QCK23280.1]
GH73 (4): EO217_02435 [QCK22203.1]; EO217_00575 [QCK21891.1]; EO217_10750 [QCK23703.1]; EO217_08245 [QCK23249.1]
GH73+CBM50 (1): EO217_03060 [QCK22314.1]
GH73+CBM50+CBM50+CBM50+CBM50+CBM50+CBM50 (1): EO217_11350 [QCK23794.1]
GH78 (1): EO217_03395 [QCK22378.1]
GH85 (1): EO217_09280 (fragment) [QCK23439.1]
GH88 (1): EO217_05485 (fragment) [QCK22762.1]
GH92 (1): EO217_11515 [QCK23822.1]
GH105 (2): EO217_09220 [QCK23428.1]; EO217_11620 [QCK23843.1]
GH125 (1): EO217_11525 [QCK23824.1]
GH170 (2): EO217_07225 [QCK23071.1]; EO217_02990 [QCK22300.1]
GT1 (1): EO217_01535 [QCK22032.1]
GT2 (11): EO217_01380 [QCK22010.1]; EO217_09040 [QCK23394.1]; EO217_07650 [QCK23144.1]; EO217_08510 [QCK23299.1]; EO217_05975 [QCK22844.1]; EO217_05995 [QCK22848.1]; EO217_14270 [QCK24324.1]; EO217_14305 [QCK24331.1]; EO217_14210 [QCK24312.1]; EO217_14290 [QCK24328.1]; EO217_14200 [QCK24310.1]
GT2+GT2 (1): EO217_14260 [QCK24322.1]
GT4 (3): EO217_05980 [QCK22845.1]; EO217_14485 [QCK24365.1]; EO217_14480 [QCK24364.1]
GT8 (2): EO217_03885 [QCK22474.1]; EO217_03880 [QCK22473.1]
GT28 (1): EO217_14035 (MurG) [QCK24280.1]
GT32 (1): EO217_05970 [QCK22843.1]
GT51 (3): EO217_03110 [QCK22324.1]; EO217_11545 [QCK23828.1]; EO217_06195 [QCK22883.1]
GT119 (3): EO217_02645 [QCK22242.1]; EO217_03750 [QCK22448.1]; EO217_07615 [QCK23138.1]
GT122 (1): EO217_05985 [QCK22846.1]
GTnc (1): EO217_14205 [QCK24311.1]
PL9 (1): EO217_07730 [QCK23159.1]
CE4 (1): EO217_06560 [QCK22946.1]
CE8 (1): EO217_11635 (fragment) [QCK23845.1]
CE9 (1): EO217_02370 (NagA) [QCK22191.1]
CE12 (1): EO217_11565 [QCK23832.1]
AA10 (1): EO217_14400 [QCK24350.1]
CBM34+GH13 (1): EO217_03660 [QCK22430.1]
CBM50 (3): EO217_02330 [QCK22185.1]; EO217_07945 [QCK23196.1]; EO217_02815 [QCK22268.1]